# Predicted complex DYNC2I1-DYNLT2B-DYNLT4-LETM2
Organism: Homo sapiens
Complex Portal accession: CPX-14398

Components:
- LETM2 (LETM1 domain-containing protein LETM2, mitochondrial, UniProt Q2VYF4)
- DYNLT4 (Dynein light chain Tctex-type 4, UniProt Q5JR98)
- DYNC2I1 (Cytoplasmic dynein 2 intermediate chain 1, UniProt Q8WVS4)
- DYNLT2B (Dynein light chain Tctex-type protein 2B, UniProt Q8WW35)

hu.MAP: huMAP3_03129.1
Evidence: machine learning method evidence used in automatic assertion (ECO:0008004)